DTDP-L-rhamnose biosynthesis in Faecalibacterium langellae

Class: Carbohydrate biosynthesis. Proteins placed by automatic annotation (unreviewed entries).

Member: dTDP-4-dehydrorhamnose 3,5-epimerase (EC 5.1.3.13). Genes: rfbC (CGS46_08325, A0A1Q6QXK0), rfbC (CGS46_02270, A0A2A6ZEG0)
  dTDP-4-dehydro-6-deoxy-alpha-D-glucose = dTDP-4-dehydro-beta-L-rhamnose [RHEA:16969]
Other members. Genes: rfbD (CGS46_01155, A0A2A6ZDT8)
